Organism: Pedobacter soli. Proteins placed by automatic annotation (unreviewed entries).

Sub-pathway: N-formimidoyl-L-glutamate from L-histidine
Step 1 of 3: histidine ammonia-lyase (EC 4.3.1.3). Genes: SAMN04488024_105415 (A0A1G6UPV3)
  L-histidine = trans-urocanate + NH4(+) [RHEA:21232]
Step 2 of 3: urocanate hydratase (EC 4.2.1.49). Genes: SAMN04488024_105414 (A0A1G6UQ03)
  4-imidazolone-5-propanoate = trans-urocanate + H2O [RHEA:13101]
Step 3 of 3: imidazolonepropionase (EC 3.5.2.7). Genes: hutI (SAMN04488024_103390, A0A1G6QMB0)
  4-imidazolone-5-propanoate + H2O = N-formimidoyl-L-glutamate [RHEA:23660]

Pathway: L-histidine degradation into L-glutamate (amino-acid degradation) in Pedobacter soli.
